Lipid A biosynthesis in Egibacter rhizosphaerae EGI 80759

Genome GCF_004322855.1 (Actinomycetota); 1 of 9 orthologous groups present.

- LpxP, Palmitoleoyl-ACP: Kdo2-lipid-IV acyltransferase (COG1560; EC 2.3.1.242): ER308_RS19050 (WP_131156450.1, 364 aa)
Not found in this genome: LpxA (COG1043), LpxC (COG0774), LpxD (COG1044), LpxB (COG0763), LpxK (COG1663), KdsA (COG2877), KdsB (COG1212), KdtA (COG1519)
